S-adenosyl-L-methionine biosynthesis in Acinetobacter gerneri DSM 14967 = CIP 107464 = MTCC 9824

Class: Amino-acid biosynthesis. Proteins placed by automatic annotation (unreviewed entries).

Sub-pathway: S-adenosyl-L-methionine from L-methionine
Step 1 of 1: methionine adenosyltransferase (EC 2.5.1.6). Genes: metK (F960_03050, N8ZMX3)
  L-methionine + ATP + H2O = S-adenosyl-L-methionine + phosphate + diphosphate [RHEA:21080]
